# Vesicle trafficking > endocytic trafficking > ESCRT-mediated sorting > ESCRT-II complex > component VPS25

Organism: Chenopodium quinoa
Source: MapMan bin assignment (PLAZA 5.0)

Genes assigned to this bin (1):
- AUR62007364

Identifier: 22.4.1.2.2
Parent bin: Vesicle trafficking > endocytic trafficking > ESCRT-mediated sorting > ESCRT-II complex
